# Protein homeostasis > protein quality control > ER Quality Control (ERQC) machinery > calnexin/calreticulin chaperone system

Organism: Cenchrus purpureus
Source: MapMan bin assignment (PLAZA 5.0)

Protein homeostasis > protein quality control > ER Quality Control (ERQC) machinery > calnexin/calreticulin chaperone system > CNX-CRT cycle (10):
GWHGAORA030612, GWHGAORA038510, GWHGAORA030603, GWHGAORA023184, GWHGAORA020464, GWHGAORA020435, GWHGAORA038479, GWHGAORA003542, GWHGAORA003508, GWHGAORA061530

Protein homeostasis > protein quality control > ER Quality Control (ERQC) machinery > calnexin/calreticulin chaperone system > UDP-glucose glycoprotein glucosyltransferase (UGGT) (3):
GWHGAORA018281, GWHGAORA018298, GWHGAORA052286

Protein homeostasis > protein quality control > ER Quality Control (ERQC) machinery > calnexin/calreticulin chaperone system > alpha-1,2 mannosidase (MNS) (3):
GWHGAORA039735 GWHGAORA004834 GWHGAORA039759

Protein homeostasis > protein quality control > ER Quality Control (ERQC) machinery > calnexin/calreticulin chaperone system > alpha-1,2 exomannosidase (MNL) (5):
GWHGAORA060666, GWHGAORA031420, GWHGAORA025224, GWHGAORA044990, GWHGAORA060697

Identifier: 19.1.1.1
Parent bin: Protein homeostasis > protein quality control > ER Quality Control (ERQC) machinery
Child terms with annotated genes: Protein homeostasis > protein quality control > ER Quality Control (ERQC) machinery > calnexin/calreticulin chaperone system > CNX-CRT cycle (10); Protein homeostasis > protein quality control > ER Quality Control (ERQC) machinery > calnexin/calreticulin chaperone system > UDP-glucose glycoprotein glucosyltransferase (UGGT) (3); Protein homeostasis > protein quality control > ER Quality Control (ERQC) machinery > calnexin/calreticulin chaperone system > alpha-1,2 mannosidase (MNS) (3); Protein homeostasis > protein quality control > ER Quality Control (ERQC) machinery > calnexin/calreticulin chaperone system > alpha-1,2 exomannosidase (MNL) (5)
